AGORA2 Leuconostoc citreum LBAE E16: Cell wall biosynthesis
Organism: Leuconostoc citreum LBAE E16
56 reactions and 23 genes.
Reactions are grouped by the subsystem they have in other AGORA2 strains.

1. CDP-glycerol polyglycerophosphate glycerophosphotransferase (CDPGLYCGPT)
   N-Acetyl-beta-D-mannosaminyl-1,4-N-acetyl-D- glucosaminyldiphosphoundecaprenol + 45 CDPglycerol ⇌ 45 CMP + 45 proton + Prenol-45n teichoic acid  (cytoplasm)
   Genes: unknown gene and LEUCOE16_RS07645
   MetaNetX MNXR28650

2. D-alanine-polyphosphoribitol ligase (ALAPGPL)
   45 D-alanine + 45 ATP + Prenol-45n teichoic acid → 45 AMP + 45 Water + 45 Diphosphate + Prenol-45n teichoic acid-alanine substituted  (cytoplasm)
   Genes: LEUCOE16_RS04430 and LEUCOE16_RS04435 and LEUCOE16_RS04425 and LEUCOE16_RS04420
   MetaNetX MNXR28649

3. Teichoic acid D-alanine substituted export (TECAAE)
   Peptidoglycan polymer (n-1 subunits) + Prenol-45n teichoic acid-alanine substituted ⇌ glycerol teichoic acid (n=45), linked, D-ala substituted + Undecaprenyl phosphate  (cytoplasm)
   Genes: LEUCOE16_RS07650 and LEUCOE16_RS07655
   MetaNetX MNXR28654

4. UDP-N-acetylglucosamine:undecaprenylphosphate N-acetylglucosamine -1-phosphate transferase (ACGAMT), EC 2.7.8.33
   UDP-N-acetyl-alpha-D-glucosamine(2-) + Undecaprenyl phosphate → UMP + Undecaprenyl diphospho N-acetyl-glucosamine  (cytoplasm)
   MetaNetX MNXR81467

5. Minor teichoic acid synthesis (n=30) (TECA4S)
   Water + 30 UDP-N-acetyl-D-galactosamine(2-) + 30 UDPglucose ⇌ minor teichoic acid (acetylgalactosamine glucose phosphate, n=30) + 30 UDP + 30 UMP  (cytoplasm)
   MetaNetX MNXR84311

6. phospho-N-acetylmuramoyl-pentapeptide-transferase (gamma-glutamate) (PAPPT2), EC 2.7.8.13
   UDP-N-acetylmuramoyl-L-alanyl-gamma-D-glutamyl-L-lysyl-D-alanyl-D-alanine + Undecaprenyl phosphate → Undecaprenyl-diphospho-N-acetylmuramoyl-L-alanyl-gamma-D-glutamyl-L-lysyl-D-alanyl-D-alanine + UMP  (cytoplasm)
   Genes: LEUCOE16_RS04800
   MetaNetX MNXR55822

7. UDP-N-acetylglucosamine-N-acetylmuramyl-(pentapeptide)pyrophosphoryl-undecaprenol N-acetylglucosamine transferase (UAGPT2), EC 2.4.1.227
   Undecaprenyl-diphospho-N-acetylmuramoyl-L-alanyl-gamma-D-glutamyl-L-lysyl-D-alanyl-D-alanine + UDP-N-acetyl-alpha-D-glucosamine(2-) → proton + Undecaprenyl-diphospho-N-acetylmuramoyl-(N-acetylglucosamine)-L-alanyl-gamma-D-glutamyl-L-lysyl-D-alanyl-D-alanine + UDP  (cytoplasm)
   Genes: LEUCOE16_RS04810
   MetaNetX MNXR55984

8. glutamine synthetase (uaaGgla) (GLNSP2), EC 6.3.1.2
   ATP + Ammonium + Undecaprenyl-diphospho-N-acetylmuramoyl-(N-acetylglucosamine)-L-alanyl-gamma-D-glutamyl-L-lysyl-D-alanyl-D-alanine → ADP + proton + hydrogenphosphate + Undecaprenyl-diphospho-N-acetylmuramoyl-(N-acetylglucosamine)-L-alanyl-D-isoglutaminyl-L-lysyl-D-alanyl-D-alanine  (cytoplasm)
   Genes: LEUCOE16_RS06830
   MetaNetX MNXR83020

9. phospho-N-acetylmuramoyl-pentapeptide-transferase (meso-2,6-diaminopimelate) (PAPPT3), EC 2.7.8.13
   Undecaprenyl phosphate + UDP-N-acetylmuramoyl-L-alanyl-D-glutamyl-meso-2,6-diaminopimeloyl-D-alanyl-D-alanine → Undecaprenyl-diphospho-N-acetylmuramoyl-L-alanyl-D-glutamyl-meso-2,6-diaminopimeloyl-D-alanyl-D-alanine + UMP  (cytoplasm)
   Genes: LEUCOE16_RS04800
   MetaNetX MNXR4101

10. UDP-N-acetylglucosamine-N-acetylmuramyl-(pentapeptide)pyrophosphoryl-undecaprenol N-acetylglucosamine transferase (UAGPT3), EC 2.4.1.227
   UDP-N-acetyl-alpha-D-glucosamine(2-) + Undecaprenyl-diphospho-N-acetylmuramoyl-L-alanyl-D-glutamyl-meso-2,6-diaminopimeloyl-D-alanyl-D-alanine → proton + Undecaprenyl-diphospho-N-acetylmuramoyl-(N-acetylglucosamine)-L-ala-D-glu-meso-2,6-diaminopimeloyl-D-ala-D-ala + UDP  (cytoplasm)
   Genes: LEUCOE16_RS04810
   MetaNetX MNXR55985

11. glutamine synthetase (uaagmda) (GLNSP3), EC 6.3.1.2
   ATP + Ammonium + Undecaprenyl-diphospho-N-acetylmuramoyl-(N-acetylglucosamine)-L-ala-D-glu-meso-2,6-diaminopimeloyl-D-ala-D-ala → ADP + proton + hydrogenphosphate + Undecaprenyl-diphospho-N-acetylmuramoyl-(N-acetylglucosamine)-L-alanyl-D-glutaminyl-meso-2,6-diaminopimeloyl-D-alanyl-D-alanine  (cytoplasm)
   Genes: LEUCOE16_RS06830
   MetaNetX MNXR83021

12. Peptidoglycan subunit synthesis (PEPGLY)
   Peptidoglycan polymer (n-1 subunits) + proton + Undecaprenyl-diphospho-N-acetylmuramoyl-(N-acetylglucosamine)-L-ala-D-glu-meso-2,6-diaminopimeloyl-D-ala-D-ala → Peptidoglycan polymer (n subunits) + Carbon dioxide + Undecaprenyl diphosphate  (cytoplasm)
   Genes: LEUCOE16_RS03345 or LEUCOE16_RS05155
   MetaNetX MNXR67415

13. undecaprenyl-diphosphatase (UDCPDP), EC 3.6.1.27
   Water + Undecaprenyl diphosphate → proton + hydrogenphosphate + Undecaprenyl phosphate  (cytoplasm)
   Genes: LEUCOE16_RS06720
   MetaNetX MNXR55989

14. Teichoic acid glucose substituted export (TECAGE)
   Peptidoglycan polymer (n-1 subunits) + Prenol-45n teichoic acid-glucose substituted ⇌ glycerol teichoic acid (n=45), linked, glucose substituted + Undecaprenyl phosphate  (cytoplasm)
   Genes: LEUCOE16_RS07650 and LEUCOE16_RS07655
   MetaNetX MNXR28653

15. Teichoic acid unsubstituted export (TECAUE)
   Peptidoglycan polymer (n-1 subunits) + Prenol-45n teichoic acid ⇌ glycerol teichoic acid (n=45), linked, unsubstituted + Undecaprenyl phosphate  (cytoplasm)
   Genes: LEUCOE16_RS07655 and LEUCOE16_RS07650
   MetaNetX MNXR28652

16. Polyglycerol-phosphate alpha-glucosyltransferase (PGPGT)
   Prenol-45n teichoic acid + 45 UDPglucose ⇌ 45 proton + Prenol-45n teichoic acid-glucose substituted + 45 UDP  (cytoplasm)
   Genes: LEUCOE16_RS06590
   MetaNetX MNXR80491

17. glucosamine-1-phosphate N-acetyltransferase (G1PACT), EC 2.3.1.157
   Acetyl-CoA + D-Glucosamine 1-phosphate → N-Acetyl-D-glucosamine 1-phosphate + Coenzyme A + proton  (cytoplasm)
   Genes: LEUCOE16_RS00035 and LEUCOE16_RS00035
   MetaNetX MNXR2417

18. glutamine synthetase (uaaAgld) (GLNSP1), EC 6.3.1.2
   ATP + Ammonium + Undecaprenyl-diphospho-N-acetylmuramoyl-(N-acetylglucosamine)-L-alanyl-D-glutamyl-L-lysyl-D-alanyl-D-alanine → ADP + proton + hydrogenphosphate + Undecaprenyl-diphospho-N-acetylmuramoyl-(N-acetylglucosamine)-L-alanyl-D-glutaminyl-L-lysyl-D-alanyl-D-alanine  (cytoplasm)
   Genes: LEUCOE16_RS06830
   MetaNetX MNXR83019

19. Hexadecanoyl(palmitoyl)-glycerol-3-phosphate O-acyltransferase (HDG3PACT)
   Glycerol 3-phosphate + fa6coa,Iso-C16:0 CoA Isohexadecanoyl-CoA ⇌ 1-hexadecanoyl-sn-glycerol 3-phosphate + Coenzyme A  (cytoplasm)
   Genes: LEUCOE16_RS07445 and LEUCOE16_RS04010
   MetaNetX MNXR80496

20. phosphoglucosamine mutase (PGAMT), EC 5.4.2.10
   D-Glucosamine 1-phosphate ⇌ D-Glucosamine 6-phosphate  (cytoplasm)
   Genes: LEUCOE16_RS07270
   MetaNetX MNXR4183

21. Stearoyl-glycerol-3-phosphate O-acyltransferase (SGAT)
   Glycerol 3-phosphate + Stearoyl-CoA (n-C18:0CoA) → 1-octadecanoyl-sn-glycerol 3-phosphate + Coenzyme A  (cytoplasm)
   Genes: LEUCOE16_RS04010 and LEUCOE16_RS07445
   MetaNetX MNXR92341

22. Tetradecanoyl-CoA(myristoyl)-glycerol-3-phosphate O-acyltransferase (TDG3PACT)
   Glycerol 3-phosphate + Tetradecanoyl-CoA (n-C14:0CoA) ⇌ 1-tetradecanoyl-sn-glycerol 3-phosphate + Coenzyme A  (cytoplasm)
   Genes: LEUCOE16_RS04010 and LEUCOE16_RS07445
   MetaNetX MNXR28660

23. DTDP-4-Dehydrorhamnose 3, 5-Epimerase (TDPDRE), EC 5.1.3.13
   dTDP-4-dehydro-6-deoxy-alpha-D-glucose(2-) → dTDP-4-dehydro-6-deoxy-L-mannose(2-)  (cytoplasm)
   Genes: LEUCOE16_RS04220
   MetaNetX MNXR74752

24. myristoyl-lipoteichoic acid synthesis (n=24), linked, unsubstituted (TECA1S140), EC 2.7.8.12
   24 CDPglycerol + Diglucosyl-1,2 dimyristoylglycerol ⇌ 24 CMP + 24 proton + Myristoyllipoteichoic acid (n=24), linked, unsubstituted  (cytoplasm)
   Genes: LEUCOE16_RS07645
   MetaNetX MNXR28747

25. Myristoyl-lipoteichoic acid synthesis n=24 linked glucose substituted (TECA2S140)
   Myristoyllipoteichoic acid (n=24), linked, unsubstituted + 24 UDPglucose ⇌ 24 proton + Myristoyllipoteichoic acid (n=24), linked, glucose substituted + 24 UDP  (cytoplasm)
   Genes: LEUCOE16_RS06590
   MetaNetX MNXR80535

26. Myristoyl-lipoteichoic acid synthesis n=24 unlinked D-alanine substituted (TECA3S140)
   24 D-alanine + 24 ATP + Myristoyllipoteichoic acid (n=24), linked, unsubstituted → 24 AMP + 24 Water + Myristoyllipoteichoic acid (n=24), linked, D-alanine substituted + 24 Diphosphate  (cytoplasm)
   Genes: LEUCOE16_RS04420
   MetaNetX MNXR94336

27. palmitoyl-lipoteichoic acid synthesis (n=24), linked, unsubstituted (TECA1S160), EC 2.7.8.12
   24 CDPglycerol + Diglucosyl-1,2 dipalmitoylglycerol ⇌ 24 CMP + 24 proton + Palmitoyllipoteichoic acid (n=24), linked, unsubstituted  (cytoplasm)
   Genes: LEUCOE16_RS07645
   MetaNetX MNXR28746

28. Palmitoyl-lipoteichoic acid synthesis n=24 linked glucose substituted (TECA2S160)
   Palmitoyllipoteichoic acid (n=24), linked, unsubstituted + 24 UDPglucose ⇌ 24 proton + Palmitoyllipoteichoic acid (n=24), linked, glucose substituted + 24 UDP  (cytoplasm)
   Genes: LEUCOE16_RS06590
   MetaNetX MNXR80534

29. Palmitoyl-lipoteichoic acid synthesis n=24 unlinked D-alanine substituted (TECA3S160)
   24 D-alanine + 24 ATP + Palmitoyllipoteichoic acid (n=24), linked, unsubstituted → 24 AMP + 24 Water + Palmitoyllipoteichoic acid (n=24), linked, D-alanine substituted + 24 Diphosphate  (cytoplasm)
   Genes: LEUCOE16_RS04420
   MetaNetX MNXR28773

30. stearoyl-lipoteichoic acid synthesis (n=24), linked, unsubstituted (TECA1S180), EC 2.7.8.12
   24 CDPglycerol + Diglucosyl-1,2 distearoylglycerol ⇌ 24 CMP + 24 proton + Stearoyllipoteichoic acid (n=24), linked, unsubstituted  (cytoplasm)
   Genes: LEUCOE16_RS07645
   MetaNetX MNXR28748

31. Stearoyl-lipoteichoic acsd synthesis n=24 linked glucose substituted (TECA2S180)
   Stearoyllipoteichoic acid (n=24), linked, unsubstituted + 24 UDPglucose ⇌ 24 proton + Stearoyllipoteichoic acid (n=24), linked, glucose substituted + 24 UDP  (cytoplasm)
   Genes: LEUCOE16_RS06590
   MetaNetX MNXR80536

32. Stearoyl-lipoteichoic acid synthesis n=24 unlinked D-alanine substituted (TECA3S180)
   24 D-alanine + 24 ATP + Stearoyllipoteichoic acid (n=24), linked, unsubstituted → 24 AMP + 24 Water + 24 Diphosphate + Stearoyllipoteichoic acid (n=24), linked, D-alanine substituted  (cytoplasm)
   Genes: LEUCOE16_RS04420
   MetaNetX MNXR28775

33. anteisopentadecanoyl-lipoteichoic acid synthesis (n=24), linked, unsubstituted (TECA1SAI15), EC 2.7.8.12
   24 CDPglycerol + Diglucosyl-1,2 dianteisopentadecanoylglycerol ⇌ Anteisopentadecanoyllipoteichoic acid (n=24), linked, unsubstituted + 24 CMP + 24 proton  (cytoplasm)
   Genes: LEUCOE16_RS07645
   MetaNetX MNXR28753

34. Anteisopentadecanoyl-lipoteichoic acid synthesis n=24 linked glucose substituted (TECA2SAI15)
   Anteisopentadecanoyllipoteichoic acid (n=24), linked, unsubstituted + 24 UDPglucose ⇌ Anteisopentadecanoyllipoteichoic acid (n=24), linked, glucose substituted + 24 proton + 24 UDP  (cytoplasm)
   Genes: LEUCOE16_RS06590
   MetaNetX MNXR80541

35. Anteisopentadecanoyl-lipoteichoic acid synthesis n=24 unlinked D-alanine substituted (TECA3SAI15)
   Anteisopentadecanoyllipoteichoic acid (n=24), linked, unsubstituted + 24 D-alanine + 24 ATP → Anteisopentadecanoyllipoteichoic acid (n=24), linked, D-alanine substituted + 24 AMP + 24 Water + 24 Diphosphate  (cytoplasm)
   Genes: LEUCOE16_RS04420
   MetaNetX MNXR80543

36. anteisoheptadecanoyl-lipoteichoic acid synthesis (n=24), linked, unsubstituted (TECA1SAI17), EC 2.7.8.12
   24 CDPglycerol + Diglucosyl-1,2 dianteisoheptadecanoylglycerol ⇌ Anteisoheptadecanoyllipoteichoic acid (n=24), linked, unsubstituted + 24 CMP + 24 proton  (cytoplasm)
   Genes: LEUCOE16_RS07645
   MetaNetX MNXR28750

37. Anteisoheptadecanoyl-lipoteichoic acid synthesis n=24 linked glucose substituted (TECA2SAI17)
   Anteisoheptadecanoyllipoteichoic acid (n=24), linked, unsubstituted + 24 UDPglucose ⇌ Anteisoheptadecanoyllipoteichoic acid (n=24), linked, glucose substituted + 24 proton + 24 UDP  (cytoplasm)
   Genes: LEUCOE16_RS06590
   MetaNetX MNXR80538

38. Anteisoheptadecanoyl-lipoteichoic acid synthesis n=24 unlinked D-alanine substituted (TECA3SAI17)
   Anteisoheptadecanoyllipoteichoic acid (n=24), linked, unsubstituted + 24 D-alanine + 24 ATP → Anteisoheptadecanoyllipoteichoic acid (n=24), linked, D-alanine substituted + 24 AMP + 24 Water + 24 Diphosphate  (cytoplasm)
   Genes: LEUCOE16_RS04420
   MetaNetX MNXR28777

39. isotetradecanoyl-lipoteichoic acid synthesis (n=24), linked, unsubstituted (TECA1SI14), EC 2.7.8.12
   24 CDPglycerol + Diglucosyl-1,2 diisotetradecanoylglycerol ⇌ 24 CMP + 24 proton + Isotetradecanoyllipoteichoic acid (n=24), linked, unsubstituted  (cytoplasm)
   Genes: LEUCOE16_RS07645
   MetaNetX MNXR28751

40. Isotetradecanoyl-lipoteichoic acid synthesis n=24 linked glucose substituted (TECA2SI14)
   Isotetradecanoyllipoteichoic acid (n=24), linked, unsubstituted + 24 UDPglucose ⇌ 24 proton + Isotetradecanoyllipoteichoic acid (n=24), linked, glucose substituted + 24 UDP  (cytoplasm)
   Genes: LEUCOE16_RS06590
   MetaNetX MNXR80539

41. Isotetradecanoyl-lipoteichoic acid synthesis n=24 unlinked D-alanine substituted (TECA3SI14)
   24 D-alanine + 24 ATP + Isotetradecanoyllipoteichoic acid (n=24), linked, unsubstituted → 24 AMP + 24 Water + Isotetradecanoyllipoteichoic acid (n=24), linked, D-alanine substituted + 24 Diphosphate  (cytoplasm)
   Genes: LEUCOE16_RS04420
   MetaNetX MNXR28778

42. isopentadecanoyl-lipoteichoic acid synthesis (n=24), linked, unsubstituted (TECA1SI15), EC 2.7.8.12
   24 CDPglycerol + Diglucosyl-1,2 diisopentadecanoylglycerol ⇌ 24 CMP + 24 proton + Isopentadecanoyllipoteichoic acid (n=24), linked, unsubstituted  (cytoplasm)
   Genes: LEUCOE16_RS07645
   MetaNetX MNXR28752

43. Isopentadecanoyl-lipoteichoic acid synthesis n=24 linked glucose substituted (TECA2SI15)
   Isopentadecanoyllipoteichoic acid (n=24), linked, unsubstituted + 24 UDPglucose ⇌ 24 proton + Isopentadecanoyllipoteichoic acid (n=24), linked, glucose substituted + 24 UDP  (cytoplasm)
   Genes: LEUCOE16_RS06590
   MetaNetX MNXR80540

44. Isopentadecanoyl-lipoteichoic acid synthesis n=24 unlinked D-alanine substituted (TECA3SI15)
   24 D-alanine + 24 ATP + Isopentadecanoyllipoteichoic acid (n=24), linked, unsubstituted → 24 AMP + 24 Water + Isopentadecanoyllipoteichoic acid (n=24), linked, D-alanine substituted + 24 Diphosphate  (cytoplasm)
   Genes: LEUCOE16_RS04420
   MetaNetX MNXR28779

45. isohexadecanoyl-lipoteichoic acid synthesis (n=24), linked, unsubstituted (TECA1SI16), EC 2.7.8.12
   24 CDPglycerol + Diglucosyl-1,2 diisohexadecanoylglycerol ⇌ 24 CMP + 24 proton + Isohexadecanoyllipoteichoic acid (n=24), linked, unsubstituted  (cytoplasm)
   Genes: LEUCOE16_RS07645
   MetaNetX MNXR28754

46. Isohexadecanoyl-lipoteichoic acid synthesis n=24 linked glucose substituted (TECA2SI16)
   Isohexadecanoyllipoteichoic acid (n=24), linked, unsubstituted + 24 UDPglucose ⇌ 24 proton + Isohexadecanoyllipoteichoic acid (n=24), linked, glucose substituted + 24 UDP  (cytoplasm)
   Genes: LEUCOE16_RS06590
   MetaNetX MNXR80542

47. Isohexadecanoyl-lipoteichoic acid synthesis n=24 unlinked D-alanine substituted (TECA3SI16)
   24 D-alanine + 24 ATP + Isohexadecanoyllipoteichoic acid (n=24), linked, unsubstituted → 24 AMP + 24 Water + Isohexadecanoyllipoteichoic acid (n=24), linked, D-alanine substituted + 24 Diphosphate  (cytoplasm)
   Genes: LEUCOE16_RS04420
   MetaNetX MNXR28781

48. isoheptadecanoyl-lipoteichoic acid synthesis (n=24), linked, unsubstituted (TECA1SI17), EC 2.7.8.12
   24 CDPglycerol + Diglucosyl-1,2 diisoheptadecanoylglycerol ⇌ 24 CMP + 24 proton + Isoheptadecanoyllipoteichoic acid (n=24), linked, unsubstituted  (cytoplasm)
   Genes: LEUCOE16_RS07645
   MetaNetX MNXR28749

49. Isoheptadecanoyl-lipoteichoic acid synthesis n=24 linked glucose substituted (TECA2SI17)
   Isoheptadecanoyllipoteichoic acid (n=24), linked, unsubstituted + 24 UDPglucose ⇌ 24 proton + Isoheptadecanoyllipoteichoic acid (n=24), linked, glucose substituted + 24 UDP  (cytoplasm)
   Genes: LEUCOE16_RS06590
   MetaNetX MNXR80537

50. Isoheptadecanoyl-lipoteichoic acid synthesis n=24 unlinked D-alanine substituted (TECA3SI17)
   24 D-alanine + 24 ATP + Isoheptadecanoyllipoteichoic acid (n=24), linked, unsubstituted → 24 AMP + 24 Water + Isoheptadecanoyllipoteichoic acid (n=24), linked, D-alanine substituted + 24 Diphosphate  (cytoplasm)
   Genes: LEUCOE16_RS04420
   MetaNetX MNXR28776

51. UDP-N-acetylenolpyruvoylglucosamine reductase (UAPGR), EC 1.1.1.158
   proton + Nicotinamide adenine dinucleotide phosphate - reduced + UDP-N-acetyl-3-O-(1-carboxyvinyl)-D-glucosamine → Nicotinamide adenine dinucleotide phosphate + UDP-N-acetylmuramate  (cytoplasm)
   Genes: LEUCOE16_RS07290
   MetaNetX MNXR55988

52. UDP-N-acetylmuramoyl-L-alanine synthetase (UAMAS), EC 6.3.2.8
   L-alanine + ATP + UDP-N-acetylmuramate → ADP + proton + hydrogenphosphate + UDP-N-acetylmuramoyl-L-alanine  (cytoplasm)
   Genes: LEUCOE16_RS06850
   MetaNetX MNXR55986

53. UDP-N-acetylmuramoyl-L-alanyl-D-glutamate synthetase (UAMAGS), EC 6.3.2.9
   ATP + D-Glutamate + UDP-N-acetylmuramoyl-L-alanine → ADP + proton + hydrogenphosphate + UDP-N-acetylmuramoyl-L-alanyl-D-glutamate  (cytoplasm)
   Genes: LEUCOE16_RS04805
   MetaNetX MNXR5205

54. UDP-N-acetylmuramoyl-L-alanyl-D-glutamyl-meso-2,6-diaminopimelate synthetase (UAAGDS), EC 6.3.2.13
   meso-2,6-Diaminoheptanedioate + ATP + UDP-N-acetylmuramoyl-L-alanyl-D-glutamate → ADP + proton + hydrogenphosphate + UDP-N-acetylmuramoyl-L-alanyl-D-gamma-glutamyl-meso-2,6-diaminopimelate  (cytoplasm)
   MetaNetX MNXR5186

55. UDP-N-acetylmuramoyl-L-alanyl-D-glutamyl-meso-2,6-diaminopimeloyl-D-alanyl-D-alanine synthetase (UGMDDS), EC 6.3.2.15
   D-Alanyl-D-alanine + ATP + UDP-N-acetylmuramoyl-L-alanyl-D-gamma-glutamyl-meso-2,6-diaminopimelate → ADP + proton + hydrogenphosphate + UDP-N-acetylmuramoyl-L-alanyl-D-glutamyl-meso-2,6-diaminopimeloyl-D-alanyl-D-alanine  (cytoplasm)
   MetaNetX MNXR5251

56. Undecaprenyl diphosphate synthase (UDCPDPS), EC 2.5.1.31
   Farnesyl diphosphate + 8 Isopentenyl diphosphate → 8 Diphosphate + Undecaprenyl diphosphate  (cytoplasm)
   Genes: LEUCOE16_RS02225
   MetaNetX MNXR55990

Genes: LEUCOE16_RS04430, LEUCOE16_RS04435, LEUCOE16_RS04425, LEUCOE16_RS04420, LEUCOE16_RS07645, LEUCOE16_RS00035, LEUCOE16_RS06830, LEUCOE16_RS07445, LEUCOE16_RS04010, LEUCOE16_RS04800, LEUCOE16_RS03345, LEUCOE16_RS05155, LEUCOE16_RS07270, LEUCOE16_RS06590, LEUCOE16_RS04220, LEUCOE16_RS07650, LEUCOE16_RS07655, LEUCOE16_RS04810, LEUCOE16_RS04805, LEUCOE16_RS06850, LEUCOE16_RS07290, LEUCOE16_RS06720, LEUCOE16_RS02225